# Pyrimidine metabolism - Candidatus Promineifilum breve
KEGG pathway pbf00240
Organism: Candidatus Promineifilum breve (Prokaryotes > Bacteria > Chloroflexota > Promineifilum)
The steps and any description are KEGG's general ones. This genome's genes are matched to them by orthology.
Class: Metabolism > Nucleotide metabolism

Pyrimidine ribonucleotide biosynthesis, UMP => UDP/UTP,CDP/CTP (module M00052, complete in this genome)
1) UMP <=> UDP. ATP + UMP <=> ADP + UDP (R00158, EC 2.7.4.22). Catalysed by uridylate kinase: pyrH (CFX0092_A1135).
2) UDP <=> UTP. ATP + UDP <=> ADP + UTP (R00156, EC 2.7.4.6). Catalysed by nucleoside-diphosphate kinase: ndk (CFX0092_A0729).
3) UTP => CTP. ATP + UTP + Ammonia <=> ADP + Orthophosphate + CTP (R00571, EC 6.3.4.2). Catalysed by CTP synthase: pyrG (CFX0092_A0183). Alternatively: ATP + UTP + L-Glutamine + H2O <=> ADP + Orthophosphate + CTP + L-Glutamate (R00573, EC 6.3.4.2). Catalysed by CTP synthase: pyrG.
4) CTP <=> CDP. ATP + CDP <=> ADP + CTP (R00570, EC 2.7.4.6). Catalysed by nucleoside-diphosphate kinase: ndk.

De novo pyrimidine biosynthesis, glutamine (+ PRPP) => UMP (module M00051, partly present)
1) L-Glutamine => Carbamoyl phosphate. Reaction R00575. No gene is listed for this step.
2) Carbamoyl phosphate => N-Carbamoyl-L-aspartate. Carbamoyl phosphate + L-Aspartate <=> Orthophosphate + N-Carbamoyl-L-aspartate (R01397, EC 2.1.3.2). Catalysed by aspartate carbamoyltransferase catalytic subunit: pyrB (CFX0092_B0179), pyrB (CFX0092_A1361).
3) N-Carbamoyl-L-aspartate <=> (S)-Dihydroorotate. (S)-Dihydroorotate + H2O <=> N-Carbamoyl-L-aspartate (R01993, EC 3.5.2.3). Catalysed by dihydroorotase: pyrC (CFX0092_B0178).
4) (S)-Dihydroorotate <=> Orotate. (S)-Dihydroorotate + Fumarate <=> Orotate + Succinate (R01867, EC 1.3.98.1). Catalysed by dihydroorotate dehydrogenase (fumarate): CFX0092_A0455, CFX0092_A0485. Alternatively: (S)-Dihydroorotate + Quinone <=> Orotate + Hydroquinone (R01868, EC 1.3.5.2). Catalysed by dihydroorotate dehydrogenase: pyrD (CFX0092_A0822).
5) Orotate + 5-Phospho-alpha-D-ribose 1-diphosphate <=> Orotidine 5'-phosphate. Orotidine 5'-phosphate + Diphosphate <=> Orotate + 5-Phospho-alpha-D-ribose 1-diphosphate (R01870, EC 2.4.2.10). Catalysed by orotate phosphoribosyltransferase: CFX0092_B0109.
6) Orotidine 5'-phosphate => UMP. Orotidine 5'-phosphate <=> UMP + CO2 (R00965, EC 4.1.1.23). Catalysed by orotidine-5'-phosphate decarboxylase: pyrF (CFX0092_B0588).

Pyrimidine deoxyribonucleotide biosynthesis, UDP => dTTP (module M00938, partly present)
1) UDP => dUDP. dUDP + Thioredoxin disulfide + H2O <=> Thioredoxin + UDP (R02018, EC 1.17.4.1). Catalysed by ribonucleoside-diphosphate reductase alpha chain: CFX0092_A2954.
2) dUDP <=> dUTP. ATP + dUDP <=> ADP + dUTP (R02331, EC 2.7.4.6). Catalysed by nucleoside-diphosphate kinase: ndk.
3) dUTP => dUMP. Reaction R02100. No gene is listed for this step.
4) dUMP => dTMP. dUMP + 5,10-Methylenetetrahydrofolate <=> Dihydrofolate + dTMP (R02101, EC 2.1.1.45). Catalysed by thymidylate synthase: thyA (CFX0092_A3584).
5) dTMP => dTDP. ATP + dTMP <=> ADP + dTDP (R02094, EC 2.7.4.9). Catalysed by dTMP kinase: tmk (CFX0092_A0560).
6) dTDP <=> dTTP. ATP + dTDP <=> ADP + dTTP (R02093, EC 2.7.4.6). Catalysed by nucleoside-diphosphate kinase: ndk.

Deoxyribonucleotide biosynthesis, ADP/GDP/CDP/UDP => dATP/dGTP/dCTP/dUTP (module M00053, partly present)
1) ADP => dADP. dADP + Thioredoxin disulfide + H2O <=> Thioredoxin + ADP (R02017, EC 1.17.4.1). Catalysed by ribonucleoside-diphosphate reductase alpha chain: CFX0092_A2954.
2) dADP => dATP. ATP + dADP <=> ADP + dATP (R01137, EC 2.7.4.6). Catalysed by nucleoside-diphosphate kinase: ndk.
3) New starting compound: GDP => dGDP. dGDP + Thioredoxin disulfide + H2O <=> GDP + Thioredoxin (R02019, EC 1.17.4.1). Catalysed by ribonucleoside-diphosphate reductase alpha chain: CFX0092_A2954.
4) dGDP => dGTP. ATP + dGDP <=> ADP + dGTP (R01857, EC 2.7.4.6). Catalysed by nucleoside-diphosphate kinase: ndk.
5) New starting compound: CDP => dCDP. dCDP + Thioredoxin disulfide + H2O <=> Thioredoxin + CDP (R02024, EC 1.17.4.1). Catalysed by ribonucleoside-diphosphate reductase alpha chain: CFX0092_A2954.
6) dCDP <=> dCTP. ATP + dCDP <=> ADP + dCTP (R02326, EC 2.7.4.6). Catalysed by nucleoside-diphosphate kinase: ndk.
7) New starting compound: UDP => dUDP. Reaction R02018 (CFX0092_A2954), as in step 1 of module M00938.
8) dUDP <=> dUTP. Reaction R02331 (ndk), as in step 2 of module M00938.

Further reactions
* 5,6-Dihydrouracil <=> 3-Ureidopropionate. 5,6-Dihydrouracil + H2O <=> 3-Ureidopropionate (R02269, EC 3.5.2.2). Catalysed by dihydropyrimidinase: hyuA (CFX0092_B0439).
* (R)-5,6-Dihydrothymine <=> (R)-3-Ureidoisobutyrate. (R)-5,6-Dihydrothymine + H2O <=> (R)-3-Ureidoisobutyrate (R03055, EC 3.5.2.2). Catalysed by dihydropyrimidinase: hyuA.
* Uracil => UMP. UMP + Diphosphate <=> Uracil + 5-Phospho-alpha-D-ribose 1-diphosphate (R00966, EC 2.4.2.9). Catalysed by uracil phosphoribosyltransferase: upp (CFX0092_A3204).
* UMP => Uridine. UMP + H2O <=> Uridine + Orthophosphate (R00963, EC 3.1.3.5). Catalysed by 5'-nucleotidase: CFX0092_A2498; 5'-nucleotidase: nagD (CFX0092_A2284); 5'/3'-nucleotidase: surE (CFX0092_A0553), surE (CFX0092_B0528).
* Uridine => UMP. ATP + Uridine <=> ADP + UMP (R00964, EC 2.7.1.48). Catalysed by uridine kinase: CFX0092_A0422, udk (CFX0092_A0085).
* Uracil <=> Pseudouridine 5'-phosphate. Uracil + D-Ribose 5-phosphate <=> Pseudouridine 5'-phosphate + H2O (R01055, EC 4.2.1.70). Catalysed by pseudouridylate synthase: yeiN (CFX0092_A0207).
* Uridine => UMP. UTP + Uridine <=> UDP + UMP (R00967). Catalysed by uridine kinase: CFX0092_A0422, udk.
* Uridine => UMP. GTP + Uridine <=> GDP + UMP (R00968, EC 2.7.1.48). Catalysed by uridine kinase: CFX0092_A0422, udk.
* Uridine => UMP. ITP + Uridine <=> IDP + UMP (R00970). Catalysed by uridine kinase: CFX0092_A0422, udk.
* Uridine <=> Uracil. Uridine + Orthophosphate <=> Uracil + alpha-D-Ribose 1-phosphate (R01876, EC 2.4.2.2, 2.4.2.3). Catalysed by pyrimidine-nucleoside phosphorylase: pdp (CFX0092_A2638); uridine phosphorylase: udp (CFX0092_A1241).
* Uridine => UMP. dGTP + Uridine <=> dGDP + UMP (R01880). Catalysed by uridine kinase: CFX0092_A0422, udk.
* Uridine => UMP. dTTP + Uridine <=> dTDP + UMP (R02097). Catalysed by uridine kinase: CFX0092_A0422, udk.
* Uridine => UMP. dCTP + Uridine <=> dCDP + UMP (R02327). Catalysed by uridine kinase: CFX0092_A0422, udk.
* Uridine => UMP. dUTP + Uridine <=> dUDP + UMP (R02332). Catalysed by uridine kinase: CFX0092_A0422, udk.
* dUMP => dUDP. ATP + dUMP <=> ADP + dUDP (R02098, EC 2.7.4.9). Catalysed by dTMP kinase: tmk.
* dUMP => Deoxyuridine. dUMP + H2O <=> Deoxyuridine + Orthophosphate (R02102, EC 3.1.3.5). Catalysed by 5'-nucleotidase: CFX0092_A2498; 5'-nucleotidase: nagD; 5'/3'-nucleotidase: surE.
* Deoxyuridine => dUMP. ATP + Deoxyuridine <=> ADP + dUMP (R02099, EC 2.7.1.21). Catalysed by thymidine kinase: tdk (CFX0092_A3383).
* Deoxyuridine <=> Uracil. Deoxyuridine + Orthophosphate <=> Uracil + 2-Deoxy-D-ribose 1-phosphate (R02484, EC 2.4.2.2, 2.4.2.3). Catalysed by pyrimidine-nucleoside phosphorylase: pdp; uridine phosphorylase: udp.
* dTMP => Thymidine. dTMP + H2O <=> Thymidine + Orthophosphate (R01569, EC 3.1.3.5). Catalysed by 5'-nucleotidase: CFX0092_A2498; 5'-nucleotidase: nagD; 5'/3'-nucleotidase: surE.
* Thymidine => dTMP. ATP + Thymidine <=> ADP + dTMP (R01567, EC 2.7.1.21). Catalysed by thymidine kinase: tdk.
* Thymidine <=> Thymine + 2-Deoxy-D-ribose 1-phosphate. Thymidine + Orthophosphate <=> Thymine + 2-Deoxy-D-ribose 1-phosphate (R01570, EC 2.4.2.2). Catalysed by pyrimidine-nucleoside phosphorylase: pdp.
* dTTP => dTMP. dTTP + H2O <=> dTMP + Diphosphate (R11323, EC 3.6.1.-). Catalysed by nucleoside triphosphate pyrophosphatase: CFX0092_B0724.
* UTP => UMP. UTP + H2O <=> UMP + Diphosphate (R00662, EC 3.6.1.-). Catalysed by nucleoside triphosphate pyrophosphatase: CFX0092_B0724.
* CTP => CMP. CTP + H2O <=> CMP + Diphosphate (R00515, EC 3.6.1.-). Catalysed by nucleoside triphosphate pyrophosphatase: CFX0092_B0724.
* Cytosine <=> Cytidine. Cytidine + Orthophosphate <=> Cytosine + alpha-D-Ribose 1-phosphate (R02296, EC 2.4.2.2). Catalysed by pyrimidine-nucleoside phosphorylase: pdp.
* Cytidine => CMP. ATP + Cytidine <=> ADP + CMP (R00513, EC 2.7.1.48). Catalysed by uridine kinase: CFX0092_A0422, udk.
* CMP => Cytidine. CMP + H2O <=> Cytidine + Orthophosphate (R00511, EC 3.1.3.5). Catalysed by 5'-nucleotidase: CFX0092_A2498; 5'-nucleotidase: nagD; 5'/3'-nucleotidase: surE.
* Cytidine => CMP. UTP + Cytidine <=> UDP + CMP (R00516). Catalysed by uridine kinase: CFX0092_A0422, udk.
* CMP <=> CDP. ATP + CMP <=> ADP + CDP (R00512, EC 2.7.4.25). Catalysed by CMP/dCMP kinase: cmk (CFX0092_A3627).
* dCMP => Deoxycytidine. dCMP + H2O <=> Deoxycytidine + Orthophosphate (R01664, EC 3.1.3.5). Catalysed by 5'-nucleotidase: CFX0092_A2498; 5'-nucleotidase: nagD; 5'/3'-nucleotidase: surE.
* Deoxycytidine => dCMP. ATP + Deoxycytidine <=> ADP + dCMP (R01666, EC 2.7.1.74). Catalysed by deoxyadenosine/deoxycytidine kinase: CFX0092_A0385, CFX0092_A1439, CFX0092_A3215.
* dCMP <=> dCDP. ATP + dCMP <=> ADP + dCDP (R01665, EC 2.7.4.25). Catalysed by CMP/dCMP kinase: cmk.
* 2'-Deoxy-5-hydroxymethylcytidine-5'-diphosphate => 2'-Deoxy-5-hydroxymethylcytidine-5'-triphosphate. 2'-Deoxy-5-hydroxymethylcytidine-5'-diphosphate + ATP <=> 2'-Deoxy-5-hydroxymethylcytidine-5'-triphosphate + ADP (R00139, EC 2.7.4.6). Catalysed by nucleoside-diphosphate kinase: ndk.
* Deoxycytidine => Deoxyuridine. Deoxycytidine + H2O <=> Deoxyuridine + Ammonia (R02485, EC 3.5.4.5). Catalysed by cytidine deaminase: cdd (CFX0092_A1356).
* dCTP => dUTP. dCTP + H2O <=> dUTP + Ammonia (R02325, EC 3.5.4.13). Catalysed by dCTP deaminase: dcd (CFX0092_A2592).
* Cytidine => CMP. GTP + Cytidine <=> GDP + CMP (R00517, EC 2.7.1.48). Catalysed by uridine kinase: CFX0092_A0422, udk.
* Cytidine => CMP. dATP + Cytidine <=> dADP + CMP (R01548). Catalysed by uridine kinase: CFX0092_A0422, udk.
* Cytidine => Uridine. Cytidine + H2O <=> Uridine + Ammonia (R01878, EC 3.5.4.5). Catalysed by cytidine deaminase: cdd.
* Cytidine => CMP. dGTP + Cytidine <=> dGDP + CMP (R02091). Catalysed by uridine kinase: CFX0092_A0422, udk.
* Cytidine => CMP. dCTP + Cytidine <=> dCDP + CMP (R02371). Catalysed by uridine kinase: CFX0092_A0422, udk.
* Cytidine => CMP. dUTP + Cytidine <=> dUDP + CMP (R02372). Catalysed by uridine kinase: CFX0092_A0422, udk.
* 3'-UMP => Uridine. 3'-UMP + H2O <=> Uridine + Orthophosphate (R01877, EC 3.1.3.6). Catalysed by 5'/3'-nucleotidase: surE.
* 3'-CMP => Cytidine. 3'-CMP + H2O <=> Cytidine + Orthophosphate (R02370, EC 3.1.3.6). Catalysed by 5'/3'-nucleotidase: surE.

Modules complete in this genome
* Pyrimidine ribonucleotide biosynthesis, UMP => UDP/UTP,CDP/CTP (M00052)
